Organism: Oryza sativa Japonica Group
Source: MapMan bin assignment (MapMan store resource 541)

Genes assigned to this bin (2):
- LOC4325361 (aquaporin SIP1-1-like)
- LOC4332668 (aquaporin SIP2-1-like)

MapMan bin: Solute transport > channels > MIP family > small basic intrinsic protein (SIP)
Identifier: 24.3.1.4
Parent bin: Solute transport > channels > MIP family
